MapMan bin: Lipid metabolism > lipid degradation > fatty acid degradation > glyoxylate cycle
Species: Citrus clementina
Database: MapMan bin assignment (PLAZA 5.0)
Identifier: 5.7.3.6
Parent bin: Lipid metabolism > lipid degradation > fatty acid degradation
Child terms with annotated genes: Lipid metabolism > lipid degradation > fatty acid degradation > glyoxylate cycle > citrate synthase (1); Lipid metabolism > lipid degradation > fatty acid degradation > glyoxylate cycle > aconitase (3); Lipid metabolism > lipid degradation > fatty acid degradation > glyoxylate cycle > isocitrate lyase (1); Lipid metabolism > lipid degradation > fatty acid degradation > glyoxylate cycle > malate synthase (1); Lipid metabolism > lipid degradation > fatty acid degradation > glyoxylate cycle > peroxisomal NAD-dependent malate dehydrogenase (2); Lipid metabolism > lipid degradation > fatty acid degradation > glyoxylate cycle > acetate-malate shunt (3)

Lipid metabolism > lipid degradation > fatty acid degradation > glyoxylate cycle > citrate synthase (1):
- LOC18052589 (citrate synthase, glyoxysomal)

Lipid metabolism > lipid degradation > fatty acid degradation > glyoxylate cycle > aconitase (3):
LOC18050404 LOC18036869 LOC18055416

Lipid metabolism > lipid degradation > fatty acid degradation > glyoxylate cycle > isocitrate lyase (1):
LOC18050457

Lipid metabolism > lipid degradation > fatty acid degradation > glyoxylate cycle > malate synthase (1):
LOC18046713

Lipid metabolism > lipid degradation > fatty acid degradation > glyoxylate cycle > peroxisomal NAD-dependent malate dehydrogenase (2):
- LOC18034657 (malate dehydrogenase, glyoxysomal)
- LOC18037781 (malate dehydrogenase, glyoxysomal)

Lipid metabolism > lipid degradation > fatty acid degradation > glyoxylate cycle > acetate-malate shunt (3):
LOC18031272, LOC18031755, LOC18031784
